1-deoxy-D-xylulose 5-phosphate biosynthesis in Pseudobythopirellula maris

Class: Metabolic intermediate biosynthesis. Proteins placed by automatic annotation (unreviewed entries).

Sub-pathway: 1-deoxy-D-xylulose 5-phosphate from D-glyceraldehyde 3-phosphate and pyruvate
Step 1 of 1: 1-deoxy-D-xylulose-5-phosphate synthase (EC 2.2.1.7). Genes: dxs_2 (Mal64_37460, A0A5C5ZI53)
  D-glyceraldehyde 3-phosphate + pyruvate + H(+) = 1-deoxy-D-xylulose 5-phosphate + CO2 [RHEA:12605]
